Organism: Macleaya cordata. Proteins placed by automatic annotation (unreviewed entries).

Sub-pathway: 5-aminolevulinate from L-glutamyl-tRNA(Glu)
Step 1 of 2: glutamyl-tRNA reductase (EC 1.2.1.70). Genes: BVC80_1751g148 (A0A200QHT1), BVC80_8933g13 (A0A200R8E5)
  (S)-4-amino-5-oxopentanoate + tRNA(Glu) + NADP(+) = L-glutamyl-tRNA(Glu) + NADPH + H(+) [RHEA:12344]
Step 2 of 2: glutamate-1-semialdehyde 2,1-aminomutase (EC 5.4.3.8). Genes: BVC80_9101g138 (A0A200QGR8), BVC80_1837g253 (A0A200R3Z0)
  (S)-4-amino-5-oxopentanoate = 5-aminolevulinate [RHEA:14265]

Sub-pathway: coproporphyrinogen-III from 5-aminolevulinate
Step 1 of 4: porphobilinogen synthase (EC 4.2.1.24). Genes: BVC80_1245g17 (A0A200QIL3)
  2 5-aminolevulinate = porphobilinogen + 2 H2O + H(+) [RHEA:24064]
Step 3 of 4: uroporphyrinogen-III synthase (EC 4.2.1.75). Genes: BVC80_9065g95 (A0A200PNQ9)
  hydroxymethylbilane = uroporphyrinogen III + H2O [RHEA:18965]
Step 4 of 4: uroporphyrinogen decarboxylase (EC 4.1.1.37). Genes: BVC80_8925g8 (A0A200PXR1), BVC80_9017g9 (A0A200QQC3)
  uroporphyrinogen III + 4 H(+) = coproporphyrinogen III + 4 CO2 [RHEA:19865]

Sub-pathway: protoporphyrinogen-IX from coproporphyrinogen-III (O2 route)
Step 1 of 1: coproporphyrinogen oxidase (EC 1.3.3.3). Genes: BVC80_8541g16 (A0A200QQP0)
  coproporphyrinogen III + O2 + 2 H(+) = protoporphyrinogen IX + 2 CO2 + 2 H2O [RHEA:18257]

Sub-pathway: protoporphyrin-IX from protoporphyrinogen-IX
Step 1 of 1: protoporphyrinogen oxidase (EC 1.3.3.4). Genes: BVC80_1551g48 (A0A200QYE0), BVC80_1543g44 (A0A200R1L3)
  protoporphyrinogen IX + 3 O2 = protoporphyrin IX + 3 H2O2 [RHEA:25576]

Not placed at a step:
Other members. Genes: BVC80_633g17 (A0A200QN10)

Pathway: protoporphyrin-IX biosynthesis (porphyrin-containing compound metabolism) in Macleaya cordata.
